EMBL GEMs Acidimicrobium ferrooxidans DSM 10331: Cysteine Metabolism
Organism: Acidimicrobium ferrooxidans DSM 10331
8 reactions and 8 genes.
The model file names no subsystems; reactions are grouped by the subsystem or pathway that their identifiers have in BiGG, VMH, KEGG or MetaCyc, so a group may be only a fragment of its pathway.

1. Alanyl aminopeptidase (cys-gly) (AMPTASECG), EC 3.4.13.18
   Cys-Gly + H2O → L-Cysteine + Glycine  (cytosol)
   Genes: WP_015798163.1 or WP_083769170.1

2. Cysteine synthase  Thiosulfate (AHSERL4), EC 2.5.1.47, 2.5.1.49, 4.2.99.8
   O-Acetyl-L-serine + Reduced thioredoxin + Thiosulfate ⇌ Acetate + L-Cysteine + H+ + Sulfite + Oxidized thioredoxin  (cytosol)
   Genes: WP_015797743.1

3. Cysteine transaminase (CYSTA), EC 2.6.1.3
   2-Oxoglutarate + L-Cysteine ⇌ L-Glutamate + Mercaptopyruvate  (cytosol)
   Genes: WP_015798367.1

4. Sulfate adenyltransferase (SADT2), EC 2.7.7.4
   ATP + GTP + H2O + Sulfate → Adenosine 5'-phosphosulfate + GDP + Phosphate + Diphosphate  (cytosol)
   Genes: WP_015797865.1

5. Serine O-acetyltransferase (SERAT), EC 2.3.1.30
   Acetyl-CoA + L-Serine ⇌ O-Acetyl-L-serine + Coenzyme A  (cytosol)
   Genes: WP_015798745.1

6. Cysteine synthase (CYSS), EC 2.5.1.65
   O-Acetyl-L-serine + Hydrogen sulfide → Acetate + L-Cysteine + H+  (cytosol)
   Genes: WP_015797743.1 or WP_015798746.1

7. Cysteine synthase (CYSS_2), EC 2.5.1.47, 2.5.1.65
   O-Acetyl-L-serine + Hydrogen sulfide → Acetate + L-Cysteine  (cytosol)
   Genes: WP_015797743.1

8. O-acetyl-L-serine sulfhydrylase (SLCYSS), EC 2.5.1.47
   O-Acetyl-L-serine + Thiosulfate → Acetate + S-Sulfo-L-cysteine  (cytosol)
   Genes: WP_015797614.1 or WP_015797743.1

Genes: WP_015797743.1, WP_015798163.1, WP_083769170.1, WP_015798746.1, WP_015798367.1, WP_015797865.1, WP_015798745.1, WP_015797614.1